Selenocysteinyl-tRNA(Sec) biosynthesis in Sporobacter termitidis DSM 10068

Class: Aminoacyl-tRNA biosynthesis. Proteins placed by automatic annotation (unreviewed entries).

Sub-pathway: L-seryl-tRNA(Sec) from L-serine and tRNA(Sec)
Step 1 of 1: serine--tRNA ligase (EC 6.1.1.11). Genes: serS (SAMN02745823_01041, A0A1M5VUZ1)
  tRNA(Sec) + L-serine + ATP = L-seryl-tRNA(Sec) + AMP + diphosphate + H(+) [RHEA:42580]
  tRNA(Ser) + L-serine + ATP = L-seryl-tRNA(Ser) + AMP + diphosphate + H(+) [RHEA:12292]

Sub-pathway: selenocysteinyl-tRNA(Sec) from L-seryl-tRNA(Sec) (bacterial route)
Step 1 of 1: L-seryl-tRNA(Sec) selenium transferase (EC 2.9.1.1). Genes: selA (SAMN02745823_00434, A0A1M5UB34)
  L-seryl-tRNA(Sec) + selenophosphate + H(+) = L-selenocysteinyl-tRNA(Sec) + phosphate [RHEA:22728]
